EMBL GEMs Bacillus campisalis SA2 6: Reactions with no subsystem
Organism: Bacillus campisalis SA2 6
24 reactions and 25 genes.

- Nicotinamide adenine dinucleotide + 1-Propanol <-> H+ + Nicotinamide adenine dinucleotide - reduced + Propanal in the cytosol. Alcohol dehydrogenase (propanol) (EC 1.1.1.202), encoded by WP_046521886.1 or WP_046523152.1.
- Nicotinamide adenine dinucleotide phosphate + Butanol -> Butanal + H+ + Nicotinamide adenine dinucleotide phosphate - reduced in the cytosol. Alcohol dehydrogenase (butanol) NADP depnedent (EC 1.1.1, 1.1.1.-, 1.1.1.1), encoded by WP_084820183.1.
- L-Glutamate + Mercaptopyruvate -> 2-Oxoglutarate + L-Cysteine in the cytosol. Cysteine transaminase irreversible (EC 2.6.1.3), encoded by WP_046523592.1.
- 2 Reduced glutathione + S-Sulfo-L-cysteine <-> L-Cysteine + Oxidized glutathione + H+ + Sulfite in the cytosol. SCYSSL, no gene assigned.
- L-Cysteine + O-Succinyl-L-homoserine -> H+ + Succinate + L Cystathionine in the cytosol. O succinylhomoserine lyase  L cysteine, encoded by WP_046523965.1.
- H2O + L Cystathionine -> 2-Oxobutanoate + L-Cysteine + Ammonium in the cytosol. Cystathionine g lyase, encoded by WP_046523632.1.
- 0.000215957 10-Formyltetrahydrofolate + 0.497466 L-Alanine + 0.000215957 S-Adenosyl-L-methionine + 0.286451 L-Arginine + 0.233442 L-Asparagine + 0.233442 L-Aspartate + 52.4155 ATP + 0.00504062 Calcium + 0.00504062 Chloride + 0.000557809 Coenzyme A + 9.68419e-05 Co2+ + 0.129292 CTP + 0.000686609 Cu2+ + 0.0886878 L-Cysteine + 0.0253397 DATP + 0.0261638 DCTP + 0.0261638 DGTP + 0.0253397 DTTP + 0.000215957 Flavin adenine dinucleotide oxidized + 0.00650293 Fe2+ + 0.00756142 Fe3+ + 0.254849 L-Glutamine + 0.254849 L-Glutamate + 0.59329 Glycine + 0.208303 GTP + 47.0666 H2O + 0.0917461 L-Histidine + 0.281354 L-Isoleucine + 0.189029 Potassium + 0.436303 L-Leucine + 0.332324 L-Lysine + 0.148832 L-Methionine + 0.00840103 Magnesium + 0.000215957 5,10-Methylenetetrahydrofolate + 0.000669178 Mn2+ + 9.68419e-05 Menaquinol 8 + 0.00177318 Nicotinamide adenine dinucleotide + 0.000432883 Nicotinamide adenine dinucleotide phosphate + 0.179414 L-Phenylalanine + 0.214074 L-Proline + 0.000215957 Pyridoxal 5'-phosphate + 0.000215957 Riboflavin + 0.208977 L-Serine + 0.004201 Sulfate + 0.000215957 5,6,7,8-Tetrahydrofolate + 0.000215957 Thiamine diphosphate + 0.245675 L-Threonine + 0.0550478 L-Tryptophan + 0.133541 L-Tyrosine + 0.0968419 Undecaprenyl-diphospho-N-acetylmuramoyl-(N-acetylglucosamine)-L-ala-D-glu-meso-2,6-diaminopimeloyl-D-ala-D-ala + 0.139553 UTP + 0.409798 L-Valine + 0.000330231 Zinc -> 52.2462 ADP + 52.2462 H+ + 52.242 Phosphate + 0.749462 Diphosphate in the cytosol. Biomass reaction, no gene assigned.
- H2O + L Cystathionine -> L-Homocysteine + Ammonium + Pyruvate in the cytosol. Cystathionine b lyase, encoded by WP_046523964.1.
- L-Homocysteine + L-Serine -> H2O + L Cystathionine in the cytosol. Cystathionine b synthase, encoded by WP_046523633.1.
- (S)-3-Hydroxydodecanoyl-CoA <-> H2O + Trans Dodec 2 enoyl CoA in the cytosol. 3 hydroxyacyl CoA dehydratase  3 hydroxydodecanoyl CoA, encoded by WP_046523404.1 or WP_046524715.1.
- Reduced FMN + Nicotinamide adenine dinucleotide phosphate -> FMN + H+ + Nicotinamide adenine dinucleotide phosphate - reduced in the cytosol. NAD(P)H-flavin oxidoreductase (EC 1.5.1.39), encoded by WP_046525365.1 or WP_084820303.1.
- Glutaredoxin (oxidized) + 2 Reduced glutathione -> Glutaredoxin (reduced) + Oxidized glutathione in the cytosol. Glutaredoxin reductase (EC 1.8.4.2), encoded by WP_084820313.1.
- Oxidized glutathione + 2 H2O <-> 2 Reduced glutathione + Hydrogen peroxide in the extracellular space. Glutathione peroxidase, encoded by WP_046525500.1.
- Acetoacetyl-CoA + H+ + Nicotinamide adenine dinucleotide - reduced <-> Nicotinamide adenine dinucleotide + S 3 Hydroxybutyryl CoA in the cytosol. 3 hydroxyacyl CoA dehydrogenase  acetoacetyl CoA, encoded by WP_046523794.1 or WP_084820140.1.
- S 3 Hydroxybutyryl CoA <-> Crotonoyl-CoA + H2O in the cytosol. 3 hydroxyacyl CoA dehydratase  3 hydroxybutanoyl CoA, encoded by WP_046523404.1 or WP_046524715.1.
- Acetoacetyl-CoA + Acetyl-CoA + H2O -> Coenzyme A + H+ + Hydroxymethylglutaryl CoA in the cytosol. Hydroxymethylglutaryl CoA synthase (ir) (EC 2.3.3.10), no gene assigned.
- 5-Formamido-1-(5-phospho-D-ribosyl)imidazole-4-carboxamide -> H2O + IMP in the cytosol. IMP cyclohydrolase (EC 3.5.4.10), encoded by WP_046526046.1.
- Coenzyme A + Nicotinamide adenine dinucleotide + 2R 2 Methyl 3 oxopropanoate -> CO2 + Nicotinamide adenine dinucleotide - reduced + Propanoyl-CoA in the cytosol. Methylmalonate semialdehyde dehydrogenase, encoded by WP_046524506.1.
- Nicotinate D-ribonucleotide + Diphosphate <-> H+ + Nicotinate + 5-Phospho-alpha-D-ribose 1-diphosphate in the cytosol. Nicotinate phosphoribosyltransferase, encoded by WP_046525746.1.
- H2O + 2-Oxopent-4-enoate -> 4-Hydroxy-2-oxopentanoate in the cytosol. OP4ENH3 (EC 4.2.1.80), encoded by WP_046522746.1.
- 4-Hydroxy-2-oxopentanoate -> Acetaldehyde + Pyruvate in the cytosol. HOPNTAL3 (EC 4.1.3.39), encoded by WP_046522605.1.
- Acetaldehyde + H2O + Ferredoxin (oxidized form 4:2) -> Acetate + 3 H+ + Ferredoxin (reduced form 4:2) in the cytosol. Acetaldehyde:ferredoxin oxidoreductase, encoded by WP_046522420.1.
- 3-Phospho-D-glyceroyl phosphate + ADP <-> 3-Phospho-D-glycerate + ATP in the cytosol. Phosphoglycerate kinase, encoded by WP_046522452.1.
- 3-Phospho-D-glycerate <-> D-Glycerate 2-phosphate in the cytosol. Phosphoglycerate mutase (EC 5.4.2.12), encoded by WP_046522450.1 or WP_084820265.1.